Glutathione metabolism in Terrapene triunguis

Class: Sulfur metabolism. Proteins placed by automatic annotation (unreviewed entries).

Member: gamma-glutamyltransferase (EC 2.3.2.2); glutathione gamma-glutamate hydrolase (EC 3.4.19.13); leukotriene-C4 hydrolase (EC 3.4.19.14). Genes: GGT5 (A0A674JE41)
  an N-terminal (5-L-glutamyl)-[peptide] + an alpha-amino acid = 5-L-glutamyl amino acid + an N-terminal L-alpha-aminoacyl-[peptide] [RHEA:23904]
  glutathione + H2O = L-cysteinylglycine + L-glutamate [RHEA:28807]
  an S-substituted glutathione + H2O = an S-substituted L-cysteinylglycine + L-glutamate [RHEA:59468]
  leukotriene C4 + H2O = leukotriene D4 + L-glutamate [RHEA:31563]
  S-[(2E,6E,10E)-geranylgeranyl]-L-glutathione + H2O = S-[(2E,6E,10E)-geranylgeranyl]-L-cysteinylglycine + L-glutamate [RHEA:65120]
Member: glutathione gamma-glutamate hydrolase (EC 3.4.19.13); gamma-glutamyltransferase (EC 2.3.2.2). Genes: GGT7 (A0A674JSJ2)
  glutathione + H2O = L-cysteinylglycine + L-glutamate [RHEA:28807]
  an N-terminal (5-L-glutamyl)-[peptide] + an alpha-amino acid = 5-L-glutamyl amino acid + an N-terminal L-alpha-aminoacyl-[peptide] [RHEA:23904]
  an S-substituted glutathione + H2O = an S-substituted L-cysteinylglycine + L-glutamate [RHEA:59468]
Member: glutathione gamma-glutamate hydrolase (EC 3.4.19.13); gamma-glutamyltransferase (EC 2.3.2.2). Genes: ENSTMTG00000012991.1 (A0A674JCN5)
  an S-substituted glutathione + H2O = an S-substituted L-cysteinylglycine + L-glutamate [RHEA:59468]
  an N-terminal (5-L-glutamyl)-[peptide] + an alpha-amino acid = 5-L-glutamyl amino acid + an N-terminal L-alpha-aminoacyl-[peptide] [RHEA:23904]
  glutathione + H2O = L-cysteinylglycine + L-glutamate [RHEA:28807]
